# Enterococcus faecium Efaecium_ER04462.3A

Carbohydrate-active enzymes of this genome, by CAZy family (locus or protein name [GenBank protein]).
Taxonomy ID: 1352
Lineage: cellular organisms; Bacteria; Bacillati; Bacillota; Bacilli; Lactobacillales; Enterococcaceae; Enterococcus
Glycoside Hydrolases (GH) in 52 proteins; GlycosylTransferases (GT) in 29 proteins; Polysaccharide Lyases (PL) in 1 proteins; Carbohydrate Esterases (CE) in 4 proteins; Auxiliary Activitys (AA) in 1 proteins; Carbohydrate-Binding Modules (CBM) in 8 proteins

GH1
  CO995_01904 (Bglh_4) [AUI22095.1]
  CO995_00376 (Bglh_1) [AUI20609.1]
  CO995_01025 (Gmud_3) [AUI21235.1]
  CO995_02227 (Bglc_2) [AUI22408.1]
  CO995_00584 (Bglc_1) [AUI20813.1]
  CO995_00034 (Lacg_1) [AUI20273.1]
  CO995_00330 (Gmud_1) [AUI20565.1]
  CO995_00610 (Bglh_3) [AUI20839.1]
  CO995_00620 (Gmud_2) [AUI20849.1]
  CO995_00379 (Bglh_2) [AUI20612.1]
GH2
  CO995_01556 (LacL) [AUI21756.1]
GH4
  CO995_00996 (MalH) [AUI21206.1]
  CO995_01905 (LicH) [AUI22096.1]
GH13
  CO995_00457 (TreA) [AUI20686.1]
  CO995_02753 [AUI22901.1]
  CO995_01370 (Mall_2) [AUI21575.1]
  CO995_00375 (Mall_1) [AUI20608.1]
GH23
  CO995_01045 (fragment) [AUI21255.1]
  CO995_02662 (PgdS) [AUI22810.1]
  CO995_00271 (IaP) [AUI20506.1]
GH28
  CO995_02429 (PehX) [AUI22606.1]
  CO995_02435 (Pgl_2) [AUI22612.1]
GH32
  CO995_02907 (ScrB) [AUI23042.1]
  CO995_02993 (SacA) [AUI23122.1]
GH36
  CO995_01557 (RafA) [AUI21757.1]
GH38
  CO995_02454 (MngB) [AUI22631.1]
GH43
  CO995_02286 [AUI22466.1]
GH43+CBM91
  CO995_02431 (XynB) [AUI22608.1]
GH51
  CO995_02287 (Abfa_1) [AUI22467.1]
  CO995_02292 (Abfa_2) [AUI22472.1]
GH53+CBM61
  CO995_00037 (GanB) [AUI20276.1]
GH65
  CO995_00418 (MalP) [AUI20649.1]
  CO995_02746 (KojP) [AUI22894.1]
GH73
  CO995_00449 [AUI20678.1]
  CO995_02667 [AUI22815.1]
  CO995_02856 [AUI22995.1]
  CO995_01157 (LytG) [AUI21366.1]
  CO995_02615 [AUI22765.1]
GH73+CBM50
  CO995_01278 [AUI21485.1]
GH73+CBM50+CBM50+CBM50+CBM50+CBM50+CBM50
  CO995_02483 [AUI22660.1]
GH78
  CO995_01343 [AUI21550.1]
GH85
  CO995_00200 (fragment) [AUI20439.1]
GH88
  CO995_02056 (Ugl_2) [AUI22241.1]
  CO995_02054 (Ugl_1) [AUI22239.1]
GH92
  CO995_02457 [AUI22634.1]
GH105
  CO995_02436 (YteR) [AUI22613.1]
GH125
  CO995_02455 [AUI22632.1]
GH154
  CO995_02055 [AUI22240.1]
GH170
  CO995_00640 [AUI20869.1]
  CO995_01261 [AUI21468.1]
GH172
  CO995_00689 [AUI20918.1]
GT1
  CO995_01878 (fragment) [AUI22069.1]
  CO995_01879 (fragment) [AUI22070.1]
  CO995_01000 [AUI21210.1]
GT2
  CO995_01876 (Epsj_2) [AUI22067.1]
  CO995_00893 (Epsh_2) [AUI21119.1]
  CO995_00892 (Epsj_1) [AUI21118.1]
  CO995_00872 (WbbL) [AUI21098.1]
  CO995_00559 [AUI20788.1]
  CO995_00397 (PgaC) [AUI20630.1]
  CO995_00874 (Epsh_1) [AUI21100.1]
  CO995_00250 [AUI20485.1]
  CO995_00891 (WbbD) [AUI21117.1]
GT2+GT2
  CO995_00889 (KfoC) [AUI21115.1]
GT4
  CO995_01877 [AUI22068.1]
  CO995_00931 (DgS) [AUI21157.1]
  CO995_01872 (PglH) [AUI22063.1]
  CO995_00932 (MgS) [AUI21158.1]
GT8
  CO995_01455 (Gspa_2) [AUI21658.1]
  CO995_01454 (Gspa_1) [AUI21657.1]
GT28
  CO995_00778 (MurG) [AUI21006.1]
GT32
  CO995_01873 (SetA) [AUI22064.1]
GT51
  CO995_01288 (Pona_1) [AUI21495.1]
  CO995_02451 (PbpF) [AUI22628.1]
  CO995_01916 (Pona_2) [AUI22105.1]
GT119
  CO995_01197 (Ftsw_1) [AUI21406.1]
  CO995_01418 (Ftsw_2) [AUI21621.1]
  CO995_00564 (Roda_1) [AUI20793.1]
  CO995_03066 (Roda_2) [AUI23195.1]
GTnc
  CO995_00873 [AUI21099.1]
PL9
  CO995_00544 (PelX) [AUI20773.1]
CE4
  CO995_01990 (PgdA) [AUI22176.1]
CE8
  CO995_02433 (PemA) (fragment) [AUI22610.1]
CE9
  CO995_01144 (NagA) [AUI21353.1]
CE12
  CO995_02447 (RhgT) [AUI22624.1]
AA10
  CO995_00917 (GbpA) [AUI21143.1]
CBM34+GH13
  CO995_01399 (BbmA) [AUI21604.1]
CBM50
  CO995_01130 [AUI21340.1]
  CO995_01225 [AUI21433.1]
  CO995_00504 [AUI20733.1]